Protein lipoylation via endogenous pathway in Flavobacterium supellecticarium

Class: Protein modification. Proteins placed by automatic annotation (unreviewed entries).

Sub-pathway: protein N(6)-(lipoyl)lysine from octanoyl-[acyl-carrier-protein]
Step 1 of 2: lipoyl(octanoyl) transferase (EC 2.3.1.181). Genes: lipB (E6C50_05930, A0A4S3ZZ92)
  octanoyl-[ACP] + L-lysyl-[protein] = N(6)-octanoyl-L-lysyl-[protein] + holo-[ACP] + H(+) [RHEA:17665]
Step 2 of 2: lipoyl synthase (EC 2.8.1.8). Genes: lipA (E6C50_11570, A0A4S3ZVW4)
  [[Fe-S] cluster scaffold protein carrying a second [4Fe-4S](2+) cluster] + N(6)-octanoyl-L-lysyl-[protein] + 2 oxidized [2Fe-2S]-[ferredoxin] + 2 S-adenosyl-L-methionine + 4 H(+) = [[Fe-S] cluster scaffold protein] + N(6)-[(R)-dihydrolipoyl]-L-lysyl-[protein] + 4 Fe(3+) + 2 hydrogen sulfide + 2 5'-deoxyadenosine + 2 L-methionine + 2 reduced [2Fe-2S]-[ferredoxin] [RHEA:16585]
